Riboflavin/FAD biosynthesis in Coprobacter fastidiosus JCM 33896

Genome GCF_030296935.1 (Bacteroidota); 9 of 12 orthologous groups present.

- ribA, GTP cyclohydrolase II (COG0807; EC 3.5.4.25): QUE35_RS11595 (WP_122329731.1, 405 aa)
- ArfB, 2-amino-5-formylamino-6-ribosylaminopyrimidin-4-one 5'-monophosphate deformylase (COG1402; EC 3.5.1.102): QUE35_RS04450 (WP_022602889.1, 263 aa)
- RibD1, Diaminohydroxyphosphoribosylaminopyrimidine deaminase (COG0117; EC 3.5.4.26): QUE35_RS07780 (WP_022391265.1, 349 aa)
- RibD2, 5-amino-6-(5-phosphoribosylamino)uracil reductase (COG1985; EC 1.1.1.193): QUE35_RS07780 (WP_022391265.1, 349 aa)
- RibB, 3,4-dihydroxy-2-butanone 4-phosphate synthase (COG0108; EC 4.1.99.12): QUE35_RS11595 (WP_122329731.1, 405 aa)
- RibE, 6,7-dimethyl-8-ribityllumazine synthase (COG0054; EC 2.5.1.78): QUE35_RS07990 (WP_022390251.1, 163 aa)
- RibC, Riboflavin synthase (COG0307; EC 2.5.1.9): QUE35_RS12720 (WP_009317623.1, 201 aa)
- RibF1, FAD synthase (COG0196; EC 2.7.7.2): QUE35_RS08190 (WP_022602966.1, 315 aa)
- RibL, FAD synthase (COG0615; EC 2.7.7.2): QUE35_RS02815 (WP_022601040.1, 378 aa)
Not found in this genome: gch3 (COG2429), RibCA (COG1731), RifK (COG1339)
